Organism: Chenopodium quinoa
Source: MapMan bin assignment (PLAZA 5.0)

Genes assigned to this bin (3):
- AUR62043164
- LOC110685029 (uncharacterized LOC110685029)
- LOC110694990 (uncharacterized LOC110694990)

MapMan bin: Cell cycle organisation > mitosis and meiosis > meiotic recombination > meiotic crossover > class I interference-sensitive crossover pathway > accessory protein (BVF1)
Identifier: 13.3.5.5.1.9
Parent bin: Cell cycle organisation > mitosis and meiosis > meiotic recombination > meiotic crossover > class I interference-sensitive crossover pathway
